Fatty acid biosynthesis in Polymorphobacter multimanifer

Class: Lipid metabolism. Proteins placed by automatic annotation (unreviewed entries).

Member: enoyl-[acyl-carrier-protein] reductase (NADH) (EC 1.3.1.9). Genes: FHS79_002034 (A0A841LA67)
  a 2,3-saturated acyl-[ACP] + NAD(+) = a (2E)-enoyl-[ACP] + NADH + H(+) [RHEA:10240]
Member: beta-ketoacyl-[acyl-carrier-protein] synthase III (EC 2.3.1.180). Genes: fabH (FHS79_003205, A0A841L8N9)
  malonyl-[ACP] + acetyl-CoA + H(+) = 3-oxobutanoyl-[ACP] + CO2 + CoA [RHEA:12080]
Member: 3-oxoacyl-[acyl-carrier-protein] reductase (EC 1.1.1.100). Genes: FHS79_001851 (A0A841LEU0)
  a (3R)-hydroxyacyl-[ACP] + NADP(+) = a 3-oxoacyl-[ACP] + NADPH + H(+) [RHEA:17397]
Member: beta-ketoacyl-[acyl-carrier-protein] synthase I (EC 2.3.1.41); beta-ketoacyl-[acyl-carrier-protein] synthase II (EC 2.3.1.179). Genes: FHS79_001853 (A0A841L4X3)
  a fatty acyl-[ACP] + malonyl-[ACP] + H(+) = a 3-oxoacyl-[ACP] + holo-[ACP] + CO2 [RHEA:22836]
  (9Z)-hexadecenoyl-[ACP] + malonyl-[ACP] + H(+) = 3-oxo-(11Z)-octadecenoyl-[ACP] + holo-[ACP] + CO2 [RHEA:55040]
Other members. Genes: FHS79_002289 (A0A841L672), acpP (FHS79_001852, A0A841L9N0)
